# Micrococcus luteus NCCP 16831

Carbohydrate-active enzymes of this genome, by CAZy family (locus or protein name [GenBank protein]).
Taxonomy ID: 1270
Lineage: cellular organisms; Bacteria; Bacillati; Actinomycetota; Actinomycetes; Micrococcales; Micrococcaceae; Micrococcus
Glycoside Hydrolases (GH) in 11 proteins; GlycosylTransferases (GT) in 28 proteins; Carbohydrate Esterases (CE) in 2 proteins; Carbohydrate-Binding Modules (CBM) in 7 proteins

GH13
  F1718_10710 [QGY91419.1]
  F1718_00375 (TreY) [QGY89582.1]
  F1718_00305 [QGY89572.1]
GH15
  F1718_07415 [QGY90826.1]
GH65
  F1718_09270 [QGY91158.1]
GH77+GT4
  F1718_04450 (MalQ) [QGY90298.1]
GHnc+CBM50
  F1718_05725 [QGY90521.1]
GT2
  F1718_01185 [QGY89726.1]
  F1718_06510 [QGY90667.1]
  F1718_08980 (CrtX) [QGY91105.1]
  F1718_08320 [QGY90989.1]
  F1718_01230 [QGY89735.1]
  F1718_01220 [QGY89733.1]
  F1718_01140 [QGY89718.1]
  F1718_04570 [QGY90320.1]
GT4
  F1718_01170 [QGY91543.1]
  F1718_04420 (GlgA) [QGY90293.1]
  F1718_08340 [QGY90993.1]
  F1718_01935 [QGY89852.1]
  F1718_03055 [QGY90050.1]
  F1718_00620 [QGY89626.1]
  F1718_01180 [QGY89725.1]
  F1718_01190 [QGY89727.1]
  F1718_01950 [QGY89854.1]
  F1718_03025 [QGY90046.1]
GT4+GT4
  F1718_03045 (fragment) [QGY91565.1]
GT28
  F1718_05355 (MurG) [QGY90467.1]
GT39
  F1718_01050 [QGY89701.1]
GT51
  F1718_07635 [QGY90868.1]
GT119
  F1718_05360 (FtsW) [QGY90468.1]
  F1718_10135 [QGY91313.1]
GTnc
  F1718_10290 [QGY91342.1]
  F1718_01215 [QGY89732.1]
  F1718_01245 [QGY89738.1]
CE9
  F1718_02820 [QGY90010.1]
CE14
  F1718_00920 (McA) [QGY89679.1]
CBM48+GH13
  F1718_06865 (GlgX) [QGY90729.1]
  F1718_00310 (GlgB) [QGY89573.1]
  F1718_00380 (TreZ) [QGY89583.1]
CBM50+CBM50
  F1718_01945 [QGY89853.1]
CBM50+CBM50+CBM50+CBM50
  F1718_08480 [QGY91018.1]
CBM50+CBM50+CBM50+GH23
  F1718_05425 [QGY90480.1]